Establishment of Sister Chromatid Cohesion

Organism: Gallus gallus
Source: Reactome R-GGA-2468052; GO: sister chromatid cohesion (GO:0007062)

Inferred computationally, by protein orthology, from the curated human pathway; names of forms and residue numbers follow that pathway's proteins.

Parent pathway: S Phase

PMID: 18614053, 15837422, 21111234, 15958495, 22101327, 16890534

Steps (the source gives no order):

(1) Acetylation of SMC3 subunit of chromosomal arm associated cohesin by ESCO1 or ESCO2
Reaction: 2 Ac-CoA + Cohesin:PDS5:WAPAL:Chromosomal Arm => Ac-Cohesin:PDS5:WAPAL:Chromosomal Arm + 2 CoA
Compartment: nucleoplasm
Enzyme or catalyst: ESCO, N-acetyltransferase activity (EC 2.3.1.5)
Where:
  Ac-CoA = acetyl-CoA(4-)
  Cohesin:PDS5:WAPAL:Chromosomal Arm = complex of Cohesin:PDS5:WAPAL, Sister Chromatid
  Cohesin:PDS5:WAPAL = complex of PDS5, Cohesin Complex, WAPL
  PDS5 = any of PDS5A, PDS5B
  Cohesin Complex = complex of STAG1, SMC3, Ghost homologue of SMC1A, RAD21, STAG2
  Ac-Cohesin:PDS5:WAPAL:Chromosomal Arm = complex of Sister Chromatid, Ac-Cohesin:PDS5:WAPAL
  Ac-Cohesin:PDS5:WAPAL = complex of Ac-Cohesin Complex, PDS5, WAPL
  Ac-Cohesin Complex = complex of STAG1, Ghost homologue of SMC1A, RAD21, STAG2, 2xAcK-SMC3
  2xAcK-SMC3: with N6-acetyl-L-lysine at 105, N6-acetyl-L-lysine at 106
  CoA = coenzyme A(4-)
  ESCO = any of ESCO1, ESCO2
PMID: 18614053, 22885700, 21111234, 22101327, 15958495
Follows, from another pathway: Cohesin binding to decondensed chromatin is facilitated by NIPBL:MAU2 (in Cohesin Loading onto Chromatin)

(2) Acetylation of SMC3 subunit of centromeric chromatin associated cohesin by ESCO1 or ESCO2
Reaction: 2 Ac-CoA + Cohesin:PDS5:WAPAL:Centromere => Ac-Cohesin:PDS5:WAPAL:Centromere + 2 CoA
Compartment: nucleoplasm
Enzyme or catalyst: ESCO, N-acetyltransferase activity (EC 2.3.1.5)
Where:
  Cohesin:PDS5:WAPAL:Centromere = complex of Cohesin:PDS5:WAPAL, Sister Centromere
  Ac-Cohesin:PDS5:WAPAL:Centromere = complex of Sister Centromere, Ac-Cohesin:PDS5:WAPAL
PMID: 18614053, 15821733, 18411254, 8291532, 21111234, 22101327, 15958495

Participating genes (9): ESCO1, ESCO2, PDS5A, PDS5B, RAD21, SMC3, STAG1, STAG2, WAPL